Pathway: Drug metabolism - other enzymes - Oncorhynchus nerka (sockeye salmon)
KEGG pathway one00983
Organism: Oncorhynchus nerka (sockeye salmon) (Eukaryotes > Animals > Fishes > other Teleostei)
Genes are placed on KEGG's reference pathway by orthology. The organism may not use every step.
Class: Metabolism > Xenobiotics biodegradation and metabolism

Reactions
* Capecitabine (JAN/USP/INN) => 5'-Deoxy-5-fluorocytidine. Capecitabine + H2O <=> 5'-Deoxy-5-fluorocytidine + 1-Pentanol + CO2 (R08220, EC 3.1.1.1). Catalysed by carboxylesterase 2: ces2b (115134122).
* 5'-Deoxy-5-fluorocytidine => Doxifluridine (JP19/INN). 5'-Deoxy-5-fluorocytidine + H2O <=> 5'-Deoxy-5-fluorouridine + Ammonia (R08221, EC 3.5.4.5). Catalysed by cytidine deaminase: cda (115102460), 115132423, zgc:103586 (115133766), 115135455; cytidine deaminase: 115132282.
* Doxifluridine (JP19/INN) => Fluorouracil (JP19/USP/INN). 5'-Deoxy-5-fluorouridine + Orthophosphate <=> 5-FU + 5-Deoxyribose-1-phosphate (R08222, EC 2.4.2.4). Catalysed by thymidine phosphorylase: tymp (115119267).
* Fluorouracil (JP19/USP/INN) => 5,6-Dihydro-5-fluorouracil. 5-FU + NADPH + H+ <=> 5,6-Dihydro-5-fluorouracil + NADP+ (R08226, EC 1.3.1.2). Catalysed by dihydropyrimidine dehydrogenase (NADP+): 115105060, dpydb (115114290).
* 5,6-Dihydro-5-fluorouracil => alpha-Fluoro-beta-ureidopropionic acid. 5,6-Dihydro-5-fluorouracil + H2O <=> alpha-Fluoro-beta-ureidopropionic acid (R08227, EC 3.5.2.2). Catalysed by dihydropyrimidinase: dpys (115120439).
* alpha-Fluoro-beta-ureidopropionic acid => alpha-Fluoro-beta-alanine. alpha-Fluoro-beta-ureidopropionic acid + H2O <=> alpha-Fluoro-beta-alanine + CO2 + Ammonia (R08228, EC 3.5.1.6). Catalysed by beta-ureidopropionase: upb1 (115139908).
* Fluorouracil (JP19/USP/INN) <=> 5-Fluorouridine. 5-FU + alpha-D-Ribose 1-phosphate <=> 5-Fluorouridine + Orthophosphate (R08229, EC 2.4.2.3). Catalysed by uridine phosphorylase: 115108375, 115141376.
* 5-Fluorouridine => 5-Fluorouridine monophosphate. 5-Fluorouridine + ATP <=> 5-Fluorouridine monophosphate + ADP (R08232, EC 2.7.1.48). Catalysed by uridine kinase: uckl1b (115102013), 115108627, uck2b (115114761), uck1 (115118650), uckl1a (115132350), 115139378, 115145366, 115147106.
* 5-Fluorouridine monophosphate => 5-Fluorouridine diphosphate. ATP + 5-Fluorouridine monophosphate <=> ADP + 5-Fluorouridine diphosphate (R11891, EC 2.7.4.14). Catalysed by UMP-CMP kinase: cmpk (115114160).
* 5-Fluorouridine diphosphate => 5-Fluorodeoxyuridine diphosphate. 5-Fluorodeoxyuridine diphosphate + Thioredoxin disulfide + H2O <=> 5-Fluorouridine diphosphate + Thioredoxin (R11893, EC 1.17.4.1). Catalysed by ribonucleoside-diphosphate reductase subunit M1: 115105642, 115135824; ribonucleoside-diphosphate reductase subunit M2: 115107615, rrm2b (115131254), rrm2 (115139636).
* 5-Fluorodeoxyuridine diphosphate => 5-Fluorodeoxyuridine triphosphate. ATP + 5-Fluorodeoxyuridine diphosphate <=> ADP + 5-Fluorodeoxyuridine triphosphate (R11895, EC 2.7.4.6). Catalysed by nucleoside-diphosphate kinase: 115106324, nme4 (115109963), nme3 (115109965), 115110214, 115110215, 115118671, nme6 (115123121), nme2a (115144570).
* 5-Fluorodeoxyuridine triphosphate => 5-Fluorodeoxyuridine monophosphate. 5-Fluorodeoxyuridine triphosphate + H2O <=> 5-Fluorodeoxyuridine monophosphate + Diphosphate (R11896, EC 3.6.1.23). Catalysed by dUTP diphosphatase: dut (115118037).
* 5-Fluorodeoxyuridine monophosphate => 5-Fluorodeoxyuridine diphosphate. ATP + 5-Fluorodeoxyuridine monophosphate <=> ADP + 5-Fluorodeoxyuridine diphosphate (R11892, EC 2.7.4.14). Catalysed by UMP-CMP kinase: cmpk.
* 5-Fluorouridine diphosphate => 5-Fluorouridine triphosphate. ATP + 5-Fluorouridine diphosphate <=> ADP + 5-Fluorouridine triphosphate (R11894, EC 2.7.4.6). Catalysed by nucleoside-diphosphate kinase: 115106324, nme4, nme3, 115110214, 115110215, 115118671, nme6, nme2a.
* Fluorouracil (JP19/USP/INN) <=> Floxuridine (USP/INN). 5-FU + 2-Deoxy-D-ribose 1-phosphate <=> 5-Fluorodeoxyuridine + Orthophosphate (R08230, EC 2.4.2.4). Catalysed by thymidine phosphorylase: tymp.
* Floxuridine (USP/INN) => 5-Fluorodeoxyuridine monophosphate. 5-Fluorodeoxyuridine + ATP <=> 5-Fluorodeoxyuridine monophosphate + ADP (R08233, EC 2.7.1.21). Catalysed by thymidine kinase: 115112139, 115113517.
* Fluorouracil (JP19/USP/INN) => 5-Fluorouridine monophosphate. 5-FU + 5-Phospho-alpha-D-ribose 1-diphosphate <=> 5-Fluorouridine monophosphate + Diphosphate (R08231, EC 2.4.2.10). Catalysed by uridine monophosphate synthetase: 115108191, 115139401.
* Mercaptopurine (INN) => 6-Thiourate. 6-Mercaptopurine + 2 H2O + 2 Oxygen <=> 6-Thiourate + 2 Hydrogen peroxide (R08235, EC 1.17.3.2). Catalysed by xanthine dehydrogenase/oxidase: xdh (115118700).
* Mercaptopurine (INN) => 6-Methylmercaptopurine. 6-Mercaptopurine + S-Adenosyl-L-methionine <=> 6-Methylmercaptopurine + S-Adenosyl-L-homocysteine (R08236, EC 2.1.1.67). Catalysed by thiopurine S-methyltransferase: tpmt (115132758).
* 6-Methylmercaptopurine => 6-Methylthiopurine 5'-monophosphate ribonucleotide. 6-Methylmercaptopurine + 5-Phospho-alpha-D-ribose 1-diphosphate <=> 6-Methylthiopurine 5'-monophosphate ribonucleotide + Diphosphate (R08238, EC 2.4.2.8). Catalysed by hypoxanthine phosphoribosyltransferase: 115109491, hprt1 (115129238), hprt1l (115134736).
* Mercaptopurine (INN) => 6-Thioinosine-5'-monophosphate. 6-Mercaptopurine + 5-Phospho-alpha-D-ribose 1-diphosphate <=> 6-Thioinosine-5'-monophosphate + Diphosphate (R08237, EC 2.4.2.8). Catalysed by hypoxanthine phosphoribosyltransferase: 115109491, hprt1, hprt1l.
* 6-Thioinosine-5'-monophosphate => 6-Methylthiopurine 5'-monophosphate ribonucleotide. 6-Thioinosine-5'-monophosphate + S-Adenosyl-L-methionine <=> 6-Methylthiopurine 5'-monophosphate ribonucleotide + S-Adenosyl-L-homocysteine (R08239, EC 2.1.1.67). Catalysed by thiopurine S-methyltransferase: tpmt.
* 6-Thioinosine-5'-monophosphate => 6-Thioxanthine 5'-monophosphate. 6-Thioinosine-5'-monophosphate + NAD+ + H2O <=> 6-Thioxanthine 5'-monophosphate + NADH + H+ (R08240, EC 1.1.1.205). Catalysed by IMP dehydrogenase: 115102182, 115109465, 115121793, impdh2 (115131974), 115134205.
* 6-Thioxanthine 5'-monophosphate => 6-Thioguanosine monophosphate. 6-Thioxanthine 5'-monophosphate + ATP + L-Glutamine + H2O <=> 6-Thioguanosine monophosphate + AMP + Diphosphate + L-Glutamate (R08244, EC 6.3.5.2). Catalysed by GMP synthase (glutamine-hydrolysing): 115124313, gmps (115136573).
* 6-Thioguanosine monophosphate => 6-Methylthioguanosine monophosphate. 6-Thioguanosine monophosphate + S-Adenosyl-L-methionine <=> 6-Methylthioguanosine monophosphate + S-Adenosyl-L-homocysteine (R08246, EC 2.1.1.67). Catalysed by thiopurine S-methyltransferase: tpmt.
* 6-Mercaptopurine ribonucleoside triphosphate => 6-Thioinosine-5'-monophosphate. 6-Mercaptopurine ribonucleoside triphosphate + H2O <=> 6-Thioinosine-5'-monophosphate + Diphosphate (R08243, EC 3.6.1.66). Catalysed by XTP/dITP diphosphohydrolase: itpa (115145483).
* Tioguanine (INN) => 6-Thioguanosine monophosphate. Thioguanine + 5-Phospho-alpha-D-ribose 1-diphosphate <=> 6-Thioguanosine monophosphate + Diphosphate (R08245, EC 2.4.2.8). Catalysed by hypoxanthine phosphoribosyltransferase: 115109491, hprt1, hprt1l.
* Isoniazid (JP19/USP/INN) => N-Acetylisoniazid. Acetyl-CoA + Isoniazid <=> CoA + N-Acetylisoniazid (R08248, EC 2.3.1.5). Catalysed by arylamine N-acetyltransferase: 115111137.
* Acetylhydrazine => N,N'-Diacetylhydrazine. Acetyl-CoA + Acetylhydrazine <=> CoA + N,N'-Diacetylhydrazine (R08250, EC 2.3.1.5). Catalysed by arylamine N-acetyltransferase: 115111137.
* Hydrazine => Acetylhydrazine. Acetyl-CoA + Hydrazine <=> CoA + Acetylhydrazine (R11902, EC 2.3.1.5). Catalysed by arylamine N-acetyltransferase: 115111137.
* Hepatotoxins => R-S-Glutathione. Hepatotoxins + Glutathione <=> R-S-Glutathione (R11905, EC 2.5.1.18). Catalysed by glutathione S-transferase: 115102909, gstt1a (115111476), 115113034, gsto1 (115113219), 115113988, 115126007, gstr (115126080), mgst2 (115130679), 115131372, gstt2 (115140540), 115144414, mgst3b (115146300), 115147113; glutathione S-transferase P: gstp1.2 (115129573), 115129946, 115130839.
* Irinotecan (INN) => SN-38. Irinotecan + H2O <=> SN-38 + 1,4'-Bipiperidine-1'-carboxylic acid (R08255, EC 3.1.1.1). Catalysed by carboxylesterase 2: ces2b.
* SN-38 => SN38 glucuronide. SN-38 + UDP-glucuronate <=> SN38 glucuronide + UDP (R08259, EC 2.4.1.17). Catalysed by glucuronosyltransferase: 115105666, 115112194, 115113613, 115114346, 115116354, 115118706, 115121523, 115121524, 115122635, 115122716, 115122717, 115131067, 115133621, 115138006, 115145134.
* SN38 glucuronide => SN-38. SN38 glucuronide + H2O <=> SN-38 + D-Glucuronate (R08260, EC 3.2.1.31). Catalysed by beta-glucuronidase: 115105382, 115136236.
* NPC => SN-38. NPC + H2O <=> SN-38 + 4-Amino-1-piperidinecarboxylic acid (R08258, EC 3.1.1.1). Catalysed by carboxylesterase 2: ces2b.

Compounds on the reference map, across all species
NAD+; NADP+; R-S-Glutathione; 6-Mercaptopurine; 5-Fluorodeoxyuridine monophosphate; 6-Thioinosine-5'-monophosphate; Hydrazine; Fluoroacetate; Azathioprine; Isoniazid; Isonicotinic acid; Acetylhydrazine; N-Acetylisoniazid; Thioguanine; 5-FU; SN-38; SN38 glucuronide; 5-Fluorodeoxyuridine; Capecitabine; Tegafur; 5'-Deoxy-5-fluorouridine; Carmofur; APC; NPC; 6-Thiourate; 6-Methylmercaptopurine; 6-Methylthiopurine 5'-monophosphate ribonucleotide; 6-Mercaptopurine ribonucleoside 5'-diphosphate; 6-Mercaptopurine ribonucleoside triphosphate; 6-Thioxanthine 5'-monophosphate; 6-Thioguanosine monophosphate; 6-Methylthioguanosine monophosphate; 1-Methyl-4-nitroimidazole; N,N'-Diacetylhydrazine; Isonicotinylglycine; Isoniazid pyruvate; Isoniazid alpha-ketoglutaric acid; 5,6-Dihydro-5-fluorouracil; alpha-Fluoro-beta-ureidopropionic acid; alpha-Fluoro-beta-alanine; 5-Fluorouridine; 5-Fluorouridine monophosphate; 5'-Deoxy-5-fluorocytidine; Irinotecan; 5-Fluorouridine diphosphate; 5-Fluorouridine triphosphate; 5-Fluorodeoxyuridine diphosphate; 5-Fluorodeoxyuridine triphosphate; Isonicotinoyl radical; Hepatotoxins; Isonicotinoyl-NAD adduct; Isonicotinoyl-NADP adduct
